Organism: Verminephrobacter eiseniae EF01-2, genome GCF_000015565.1 (Betaproteobacteria); 4 of 7 orthologous groups of one pathway present.

- PncA, Ureidoacrylate amidohydrolase (COG1335; EC 3.5.1.110): VEIS_RS01315 (WP_011808074.1, 209 aa), VEIS_RS04110 (WP_011808633.1, 232 aa), VEIS_RS04215 (WP_011808653.1, 240 aa), VEIS_RS09355 (WP_011809673.1, 222 aa), VEIS_RS09755 (WP_011809751.1, 210 aa), VEIS_RS14200 (WP_011810647.1, 227 aa), VEIS_RS30360 (WP_011809413.1, 281 aa)
  (1) (Z)-3-ureidoacrylate + H2O + H(+) = (Z)-3-aminoacrylate + NH4(+) + CO2. (2) (Z)-2-methylureidoacrylate + H2O + H(+) = (Z)-2-methylaminoacrylate + NH4(+) + CO2
- RidA, Enamine deaminase RidA (COG0251; EC 3.5.99.10): VEIS_RS01995 (WP_011808207.1, 152 aa), VEIS_RS02420 (WP_011808298.1, 130 aa), VEIS_RS03960 (WP_011808604.1, 166 aa), VEIS_RS07440 (WP_232287876.1, 176 aa), VEIS_RS11795 (WP_011810156.1, 140 aa), VEIS_RS13335 (WP_011810478.1, 134 aa), VEIS_RS14325 (WP_011810674.1, 142 aa), VEIS_RS15255 (WP_011810864.1, 154 aa), VEIS_RS21650 (WP_011812160.1, 117 aa), VEIS_RS25810 (WP_011809355.1, 130 aa)
  (1) 2-iminobutanoate + H2O = 2-oxobutanoate + NH4(+). (2) 2-iminopropanoate + H2O = pyruvate + NH4(+)
- YdfG, 3-hydroxy acid dehydrogenase (COG4221; 1.1.1.298;EC 1.1.1.381): VEIS_RS24875 (WP_011811078.1, 468 aa)
  3-hydroxypropanoate + NADP(+) = 3-oxopropanoate + NADPH + H(+); L-allo-threonine + NADP(+) = aminoacetone + CO2 + NADPH
- RutF, NADH-flavin reductase (COG1853; EC 1.5.1.42): VEIS_RS11785 (WP_041949981.1, 178 aa), VEIS_RS14900 (WP_011810792.1, 209 aa), VEIS_RS20415 (WP_011811907.1, 184 aa), VEIS_RS24320 (WP_083758710.1, 147 aa)
  FMNH2 + NAD(+) = FMN + NADH + 2 H(+)
Not found in this genome: SsuD (COG2141), NfnB (COG0778), UraA (COG2233)

Pathway or system: Pyrimidine degradation.
